Organism: Sinorhizobium sojae CCBAU 05684. Proteins placed by automatic annotation (unreviewed entries).

Sub-pathway: (S)-allantoin from urate
Step 3 of 3: 2-oxo-4-hydroxy-4-carboxy-5-ureidoimidazoline decarboxylase (EC 4.1.1.97). Genes: SJ05684_c24750 (A0A249PDS4)
  5-hydroxy-2-oxo-4-ureido-2,5-dihydro-1H-imidazole-5-carboxylate + H(+) = (S)-allantoin + CO2 [RHEA:26301]

Not placed at a step:
Other members. Genes: SJ05684_b46620 (A0A249PIX8)

Pathway: urate degradation (purine metabolism) in Sinorhizobium sojae CCBAU 05684.
